Lipid metabolism > glycerolipid biosynthesis > phosphatidylcholine > choline homeostasis > phosphocholine phosphatase
Petunia axillaris, MapMan bin assignment (PLAZA 5.0)

Identifier: 5.2.5.5.1
Parent bin: Lipid metabolism > glycerolipid biosynthesis > phosphatidylcholine > choline homeostasis

Genes assigned to this bin (3):
- Peaxi162Scf00921g00249
- Peaxi162Scf00038g01325
- Peaxi162Scf00207g01041
